# beta-Alanine metabolism - Virgibacillus salidurans
KEGG pathway vik00410
Organism: Virgibacillus salidurans (Prokaryotes > Bacteria > Bacilli > Virgibacillus)
The steps and any description are KEGG's general ones. This genome's genes are matched to them by orthology.
Class: Metabolism > Metabolism of other amino acids

Pyrimidine degradation, uracil => beta-alanine, thymine => 3-aminoisobutanoate (module M00046, complete in this genome)
1. Uracil <=> 5,6-Dihydrouracil. 5,6-Dihydrouracil + NAD+ <=> Uracil + NADH + H+ (R00977, EC 1.3.1.1). Catalysed by dihydropyrimidine dehydrogenase (NAD+) subunit PreT: KFZ58_06060; dihydropyrimidine dehydrogenase (NAD+) subunit PreA: preA (KFZ58_06065).
2. 5,6-Dihydrouracil <=> 3-Ureidopropionate. 5,6-Dihydrouracil + H2O <=> 3-Ureidopropionate (R02269, EC 3.5.2.2). Catalysed by dihydropyrimidinase: hydA (KFZ58_06055).
3. 3-Ureidopropionate <=> beta-Alanine. 3-Ureidopropionate + H2O <=> beta-Alanine + CO2 + Ammonia (R00905, EC 3.5.1.6). Catalysed by beta-ureidopropionase / N-carbamoyl-L-amino-acid hydrolase: KFZ58_06050, KFZ58_06080, KFZ58_17195.
4. New starting compound: Thymine => (R)-5,6-Dihydrothymine. (R)-5,6-Dihydrothymine + NAD+ <=> Thymine + NADH + H+ (R11026, EC 1.3.1.1). Catalysed by dihydropyrimidine dehydrogenase (NAD+) subunit PreT: KFZ58_06060; dihydropyrimidine dehydrogenase (NAD+) subunit PreA: preA.
5. (R)-5,6-Dihydrothymine => (R)-3-Ureidoisobutyrate. (R)-5,6-Dihydrothymine + H2O <=> (R)-3-Ureidoisobutyrate (R03055, EC 3.5.2.2). Catalysed by dihydropyrimidinase: hydA.
6. (R)-3-Ureidoisobutyrate => (R)-3-Amino-2-methylpropanoate. (R)-3-Ureidoisobutyrate + H2O <=> (R)-3-Amino-2-methylpropanoate + CO2 + Ammonia (R04666, EC 3.5.1.6). Catalysed by beta-ureidopropionase / N-carbamoyl-L-amino-acid hydrolase: KFZ58_06050, KFZ58_06080, KFZ58_17195.

Further reactions
  Propanoyl-CoA <=> Propenoyl-CoA. Electron-transferring flavoprotein + Propanoyl-CoA <=> Reduced electron-transferring flavoprotein + Propenoyl-CoA (R04432, EC 1.3.8.1). Catalysed by butyryl-CoA dehydrogenase: KFZ58_16845.
  3-Oxopropanoate => Acetyl-CoA. 3-Oxopropanoate + CoA + NAD+ <=> Acetyl-CoA + CO2 + NADH + H+ (R00705, EC 1.2.1.18, 1.2.1.27). Catalysed by malonate-semialdehyde dehydrogenase (acetylating) / methylmalonate-semialdehyde dehydrogenase: KFZ58_06140, KFZ58_14230, KFZ58_14430.
  3-Oxopropanoate => Acetyl-CoA. 3-Oxopropanoate + CoA + NADP+ <=> Acetyl-CoA + CO2 + NADPH + H+ (R00706, EC 1.2.1.18). Catalysed by malonate-semialdehyde dehydrogenase (acetylating) / methylmalonate-semialdehyde dehydrogenase: KFZ58_06140, KFZ58_14230, KFZ58_14430.
  beta-Alanine <=> 3-Oxopropanoate. beta-Alanine + 2-Oxoglutarate <=> 3-Oxopropanoate + L-Glutamate (R00908, EC 2.6.1.19). Catalysed by 4-aminobutyrate aminotransferase: KFZ58_15045.
  3-Aminopropanal => beta-Alanine. 3-Aminopropanal + NAD+ + H2O <=> beta-Alanine + NADH + H+ (R00904, EC 1.2.1.3). Catalysed by aldehyde dehydrogenase (NAD+): KFZ58_06045, KFZ58_10030, KFZ58_13080, KFZ58_13320.
  4-Aminobutyraldehyde => 4-Aminobutanoate. 4-Aminobutyraldehyde + NAD+ + H2O <=> 4-Aminobutanoate + NADH + H+ (R02549, EC 1.2.1.3). Catalysed by aldehyde dehydrogenase (NAD+): KFZ58_06045, KFZ58_10030, KFZ58_13080, KFZ58_13320.

Modules complete in this genome
  Pyrimidine degradation, uracil => beta-alanine, thymine => 3-aminoisobutanoate (M00046)
